Organism: Panicum virgatum
Source: PlantRegMap (part 6 of 13)

Genes with the motif in their promoter, continued:
Pavir.4NG190300, Pavir.4NG190400, Pavir.4NG190500, Pavir.4NG190600, Pavir.4NG191900, Pavir.4NG192000, Pavir.4NG192100, Pavir.4NG192300, Pavir.4NG192500, Pavir.4NG192700, Pavir.4NG192900, Pavir.4NG194900, Pavir.4NG195000, Pavir.4NG195200, Pavir.4NG195300, Pavir.4NG196400, Pavir.4NG196500, Pavir.4NG197500, Pavir.4NG197800, Pavir.4NG198100, Pavir.4NG199700, Pavir.4NG199900, Pavir.4NG200300, Pavir.4NG200400, Pavir.4NG201900,
Pavir.4NG202200, Pavir.4NG202900, Pavir.4NG203800, Pavir.4NG204000, Pavir.4NG204100, Pavir.4NG204500, Pavir.4NG204600, Pavir.4NG204900, Pavir.4NG205700, Pavir.4NG205900, Pavir.4NG206200, Pavir.4NG206700, Pavir.4NG206900, Pavir.4NG207200, Pavir.4NG207600, Pavir.4NG208500, Pavir.4NG208900, Pavir.4NG209400, Pavir.4NG210300, Pavir.4NG210700, Pavir.4NG210900, Pavir.4NG211000, Pavir.4NG211900, Pavir.4NG212200, Pavir.4NG212300,
Pavir.4NG212400, Pavir.4NG212500, Pavir.4NG212900, Pavir.4NG213200, Pavir.4NG213500, Pavir.4NG213900, Pavir.4NG214000, Pavir.4NG214200, Pavir.4NG214900, Pavir.4NG216600, Pavir.4NG216700, Pavir.4NG217100, Pavir.4NG217200, Pavir.4NG217700, Pavir.4NG218100, Pavir.4NG218500, Pavir.4NG218700, Pavir.4NG218900, Pavir.4NG221500, Pavir.4NG221700, Pavir.4NG221800, Pavir.4NG222700, Pavir.4NG223500, Pavir.4NG226500, Pavir.4NG228400,
Pavir.4NG230400, Pavir.4NG232600, Pavir.4NG233000, Pavir.4NG233200, Pavir.4NG233800, Pavir.4NG233900, Pavir.4NG234200, Pavir.4NG235400, Pavir.4NG236100, Pavir.4NG236200, Pavir.4NG238000, Pavir.4NG238200, Pavir.4NG239100, Pavir.4NG239600, Pavir.4NG240300, Pavir.4NG240600, Pavir.4NG240900, Pavir.4NG241000, Pavir.4NG241200, Pavir.4NG241700, Pavir.4NG241800, Pavir.4NG242000, Pavir.4NG242100, Pavir.4NG242800, Pavir.4NG242900,
Pavir.4NG243000, Pavir.4NG244600, Pavir.4NG244800, Pavir.4NG245200, Pavir.4NG245400, Pavir.4NG245500, Pavir.4NG245800, Pavir.4NG245900, Pavir.4NG246300, Pavir.4NG247100, Pavir.4NG247200, Pavir.4NG247400, Pavir.4NG248000, Pavir.4NG248300, Pavir.4NG248400, Pavir.4NG248900, Pavir.4NG249900, Pavir.4NG250100, Pavir.4NG250200, Pavir.4NG250500, Pavir.4NG250700, Pavir.4NG250900, Pavir.4NG251100, Pavir.4NG251200, Pavir.4NG251700,
Pavir.4NG251800, Pavir.4NG251900, Pavir.4NG252000, Pavir.4NG252400, Pavir.4NG253600, Pavir.4NG253900, Pavir.4NG254000, Pavir.4NG254300, Pavir.4NG254700, Pavir.4NG254900, Pavir.4NG255300, Pavir.4NG255500, Pavir.4NG255600, Pavir.4NG255700, Pavir.4NG255900, Pavir.4NG256800, Pavir.4NG257800, Pavir.4NG258100, Pavir.4NG260500, Pavir.4NG261200, Pavir.4NG261800, Pavir.4NG261900, Pavir.4NG262000, Pavir.4NG262100, Pavir.4NG262500,
Pavir.4NG263400, Pavir.4NG264200, Pavir.4NG264300, Pavir.4NG264400, Pavir.4NG264900, Pavir.4NG265400, Pavir.4NG266600, Pavir.4NG267000, Pavir.4NG267300, Pavir.4NG267400, Pavir.4NG267700, Pavir.4NG268000, Pavir.4NG269100, Pavir.4NG269600, Pavir.4NG269700, Pavir.4NG270200, Pavir.4NG270900, Pavir.4NG271100, Pavir.4NG271200, Pavir.4NG271300, Pavir.4NG271700, Pavir.4NG271900, Pavir.4NG272000, Pavir.4NG273200, Pavir.4NG274000,
Pavir.4NG274400, Pavir.4NG274800, Pavir.4NG274900, Pavir.4NG275000, Pavir.4NG275600, Pavir.4NG276200, Pavir.4NG276400, Pavir.4NG276700, Pavir.4NG276800, Pavir.4NG277400, Pavir.4NG277600, Pavir.4NG277900, Pavir.4NG279300, Pavir.4NG280200, Pavir.4NG280900, Pavir.4NG281100, Pavir.4NG281400, Pavir.4NG281500, Pavir.4NG281600, Pavir.4NG281700, Pavir.4NG283300, Pavir.4NG283800, Pavir.4NG284200, Pavir.4NG284400, Pavir.4NG284900,
Pavir.4NG285700, Pavir.4NG286800, Pavir.4NG287200, Pavir.4NG287400, Pavir.4NG287500, Pavir.4NG287700, Pavir.4NG288600, Pavir.4NG288700, Pavir.4NG288900, Pavir.4NG290000, Pavir.4NG290500, Pavir.4NG291300, Pavir.4NG291400, Pavir.4NG291500, Pavir.4NG291800, Pavir.4NG291900, Pavir.4NG292600, Pavir.4NG292900, Pavir.4NG293500, Pavir.4NG293700, Pavir.4NG293800, Pavir.4NG294200, Pavir.4NG295300, Pavir.4NG296600, Pavir.4NG296800,
Pavir.4NG297300, Pavir.4NG297700, Pavir.4NG297900, Pavir.4NG300300, Pavir.4NG301800, Pavir.4NG303100, Pavir.4NG305000, Pavir.4NG305200, Pavir.4NG306100, Pavir.4NG307200, Pavir.4NG308100, Pavir.4NG308600, Pavir.4NG311900, Pavir.4NG312300, Pavir.4NG312500, Pavir.4NG312700, Pavir.4NG313400, Pavir.4NG313800, Pavir.4NG314100, Pavir.4NG315000, Pavir.4NG315200, Pavir.4NG316100, Pavir.4NG316700, Pavir.4NG317800, Pavir.4NG317900,
Pavir.4NG318600, Pavir.4NG318700, Pavir.4NG319300, Pavir.4NG320000, Pavir.4NG320100, Pavir.4NG321500, Pavir.4NG321600, Pavir.4NG321800, Pavir.4NG322700, Pavir.4NG322800, Pavir.4NG323000, Pavir.4NG323100, Pavir.4NG323400, Pavir.4NG323800, Pavir.4NG324500, Pavir.4NG324600, Pavir.4NG324900, Pavir.4NG325000, Pavir.4NG325100, Pavir.4NG325200, Pavir.4NG325600, Pavir.4NG326000, Pavir.4NG326800, Pavir.4NG327000, Pavir.4NG327400,
Pavir.4NG327500, Pavir.4NG328500, Pavir.4NG328600, Pavir.4NG328700, Pavir.4NG329100, Pavir.4NG329400, Pavir.4NG330500, Pavir.4NG331300, Pavir.4NG331800, Pavir.4NG331900, Pavir.4NG332000, Pavir.4NG332300, Pavir.4NG333100, Pavir.4NG333700, Pavir.4NG333800, Pavir.4NG333900, Pavir.4NG334000, Pavir.4NG334400, Pavir.4NG334600, Pavir.4NG334800, Pavir.4NG334900, Pavir.4NG335100, Pavir.4NG335700, Pavir.4NG336500, Pavir.4NG336800,
Pavir.4NG337100, Pavir.4NG337400, Pavir.4NG337700, Pavir.4NG338000, Pavir.4NG338500, Pavir.4NG339500, Pavir.4NG339600, Pavir.4NG340100, Pavir.4NG340800, Pavir.4NG342100, Pavir.4NG342900, Pavir.4NG344500, Pavir.4NG346300, Pavir.4NG346400, Pavir.5KG000300, Pavir.5KG001300, Pavir.5KG001400, Pavir.5KG001700, Pavir.5KG001800, Pavir.5KG003700, Pavir.5KG003800, Pavir.5KG003900, Pavir.5KG004100, Pavir.5KG004300, Pavir.5KG005100,
Pavir.5KG005200, Pavir.5KG005400, Pavir.5KG006700, Pavir.5KG006800, Pavir.5KG007500, Pavir.5KG008300, Pavir.5KG008600, Pavir.5KG009500, Pavir.5KG009700, Pavir.5KG010100, Pavir.5KG010200, Pavir.5KG010500, Pavir.5KG010800, Pavir.5KG010900, Pavir.5KG011400, Pavir.5KG012600, Pavir.5KG012800, Pavir.5KG013400, Pavir.5KG014200, Pavir.5KG015000, Pavir.5KG015700, Pavir.5KG015800, Pavir.5KG016000, Pavir.5KG016700, Pavir.5KG017100,
Pavir.5KG017200, Pavir.5KG017300, Pavir.5KG018100, Pavir.5KG018600, Pavir.5KG020100, Pavir.5KG021000, Pavir.5KG021400, Pavir.5KG023000, Pavir.5KG023300, Pavir.5KG023800, Pavir.5KG024100, Pavir.5KG025700, Pavir.5KG025800, Pavir.5KG025900, Pavir.5KG026200, Pavir.5KG027500, Pavir.5KG027600, Pavir.5KG027700, Pavir.5KG028000, Pavir.5KG028600, Pavir.5KG029100, Pavir.5KG030000, Pavir.5KG030400, Pavir.5KG030800, Pavir.5KG031200,
Pavir.5KG031600, Pavir.5KG032100, Pavir.5KG032700, Pavir.5KG032800, Pavir.5KG032900, Pavir.5KG033200, Pavir.5KG033400, Pavir.5KG033500, Pavir.5KG033600, Pavir.5KG033800, Pavir.5KG033900, Pavir.5KG034100, Pavir.5KG034600, Pavir.5KG035000, Pavir.5KG035900, Pavir.5KG036700, Pavir.5KG037400, Pavir.5KG037700, Pavir.5KG038500, Pavir.5KG038600, Pavir.5KG038800, Pavir.5KG038900, Pavir.5KG040000, Pavir.5KG040100, Pavir.5KG040200,
Pavir.5KG040300, Pavir.5KG040700, Pavir.5KG041000, Pavir.5KG041100, Pavir.5KG041900, Pavir.5KG043100, Pavir.5KG043300, Pavir.5KG043900, Pavir.5KG044100, Pavir.5KG045300, Pavir.5KG045500, Pavir.5KG045700, Pavir.5KG045900, Pavir.5KG046200, Pavir.5KG046300, Pavir.5KG047000, Pavir.5KG047200, Pavir.5KG047300, Pavir.5KG047400, Pavir.5KG047500, Pavir.5KG047800, Pavir.5KG048400, Pavir.5KG048700, Pavir.5KG048800, Pavir.5KG049000,
Pavir.5KG049700, Pavir.5KG049900, Pavir.5KG050500, Pavir.5KG050600, Pavir.5KG051000, Pavir.5KG051100, Pavir.5KG051200, Pavir.5KG052000, Pavir.5KG052300, Pavir.5KG052500, Pavir.5KG052600, Pavir.5KG052800, Pavir.5KG053200, Pavir.5KG053300, Pavir.5KG053700, Pavir.5KG054000, Pavir.5KG054100, Pavir.5KG055400, Pavir.5KG056100, Pavir.5KG056600, Pavir.5KG057400, Pavir.5KG058300, Pavir.5KG058400, Pavir.5KG058700, Pavir.5KG058800,
Pavir.5KG059500, Pavir.5KG059700, Pavir.5KG060600, Pavir.5KG060800, Pavir.5KG061000, Pavir.5KG061200, Pavir.5KG061300, Pavir.5KG061900, Pavir.5KG062200, Pavir.5KG062700, Pavir.5KG062900, Pavir.5KG063500, Pavir.5KG063700, Pavir.5KG065400, Pavir.5KG065500, Pavir.5KG066100, Pavir.5KG066300, Pavir.5KG066800, Pavir.5KG066900, Pavir.5KG067000, Pavir.5KG068400, Pavir.5KG068900, Pavir.5KG069300, Pavir.5KG069400, Pavir.5KG069500,
Pavir.5KG069900, Pavir.5KG070100, Pavir.5KG070400, Pavir.5KG071000, Pavir.5KG071200, Pavir.5KG071300, Pavir.5KG071400, Pavir.5KG071600, Pavir.5KG071900, Pavir.5KG074300, Pavir.5KG074700, Pavir.5KG074800, Pavir.5KG075000, Pavir.5KG075100, Pavir.5KG075300, Pavir.5KG075600, Pavir.5KG076000, Pavir.5KG076300, Pavir.5KG077000, Pavir.5KG077100, Pavir.5KG077800, Pavir.5KG078200, Pavir.5KG079700, Pavir.5KG080300, Pavir.5KG080700,
Pavir.5KG080800, Pavir.5KG081600, Pavir.5KG082100, Pavir.5KG082300, Pavir.5KG082400, Pavir.5KG083700, Pavir.5KG084000, Pavir.5KG084700, Pavir.5KG084800, Pavir.5KG085200, Pavir.5KG085300, Pavir.5KG086200, Pavir.5KG086600, Pavir.5KG087000, Pavir.5KG087500, Pavir.5KG088400, Pavir.5KG088500, Pavir.5KG089200, Pavir.5KG090100, Pavir.5KG090400, Pavir.5KG090500, Pavir.5KG090800, Pavir.5KG092200, Pavir.5KG092400, Pavir.5KG092600,
Pavir.5KG092900, Pavir.5KG093300, Pavir.5KG093500, Pavir.5KG095700, Pavir.5KG095900, Pavir.5KG096000, Pavir.5KG096300, Pavir.5KG096400, Pavir.5KG096500, Pavir.5KG096600, Pavir.5KG097000, Pavir.5KG097300, Pavir.5KG097500, Pavir.5KG098000, Pavir.5KG098700, Pavir.5KG099100, Pavir.5KG099900, Pavir.5KG100700, Pavir.5KG101400, Pavir.5KG102100, Pavir.5KG103000, Pavir.5KG104700, Pavir.5KG104900, Pavir.5KG105500, Pavir.5KG107700,
Pavir.5KG108400, Pavir.5KG108800, Pavir.5KG109500, Pavir.5KG110200, Pavir.5KG111000, Pavir.5KG112700, Pavir.5KG112900, Pavir.5KG113000, Pavir.5KG114200, Pavir.5KG114600, Pavir.5KG114900, Pavir.5KG115000, Pavir.5KG116100, Pavir.5KG116200, Pavir.5KG118200, Pavir.5KG119600, Pavir.5KG119800, Pavir.5KG120600, Pavir.5KG120800, Pavir.5KG121900, Pavir.5KG122100, Pavir.5KG123900, Pavir.5KG124900, Pavir.5KG125100, Pavir.5KG125400,
Pavir.5KG125500, Pavir.5KG126200, Pavir.5KG126500, Pavir.5KG126600, Pavir.5KG126900, Pavir.5KG127100, Pavir.5KG127900, Pavir.5KG128400, Pavir.5KG128600, Pavir.5KG128900, Pavir.5KG129600, Pavir.5KG129700, Pavir.5KG129800, Pavir.5KG129900, Pavir.5KG130100, Pavir.5KG130600, Pavir.5KG130700, Pavir.5KG131300, Pavir.5KG132200, Pavir.5KG135200, Pavir.5KG135400, Pavir.5KG135600, Pavir.5KG138500, Pavir.5KG138800, Pavir.5KG139600,
Pavir.5KG139700, Pavir.5KG140900, Pavir.5KG141000, Pavir.5KG141200, Pavir.5KG141300, Pavir.5KG141400, Pavir.5KG141600, Pavir.5KG141700, Pavir.5KG142700, Pavir.5KG142900, Pavir.5KG143100, Pavir.5KG144100, Pavir.5KG144800, Pavir.5KG145000, Pavir.5KG145400, Pavir.5KG146000, Pavir.5KG147100, Pavir.5KG147200, Pavir.5KG148000, Pavir.5KG148500, Pavir.5KG150000, Pavir.5KG150700, Pavir.5KG150900, Pavir.5KG151900, Pavir.5KG152000,
Pavir.5KG152100, Pavir.5KG152300, Pavir.5KG153100, Pavir.5KG154000, Pavir.5KG154100, Pavir.5KG154600, Pavir.5KG154900, Pavir.5KG155200, Pavir.5KG155500, Pavir.5KG155600, Pavir.5KG156600, Pavir.5KG157000, Pavir.5KG157100, Pavir.5KG157900, Pavir.5KG158400, Pavir.5KG159600, Pavir.5KG160000, Pavir.5KG160300, Pavir.5KG162300, Pavir.5KG162500, Pavir.5KG162700, Pavir.5KG163100, Pavir.5KG163200, Pavir.5KG164000, Pavir.5KG164800,
Pavir.5KG165700, Pavir.5KG166300, Pavir.5KG166800, Pavir.5KG167700, Pavir.5KG168500, Pavir.5KG168600, Pavir.5KG168800, Pavir.5KG168900, Pavir.5KG169200, Pavir.5KG169300, Pavir.5KG170200, Pavir.5KG170300, Pavir.5KG170400, Pavir.5KG171000, Pavir.5KG171200, Pavir.5KG172200, Pavir.5KG172300, Pavir.5KG173400, Pavir.5KG175300, Pavir.5KG175500, Pavir.5KG175600, Pavir.5KG175800, Pavir.5KG177100, Pavir.5KG177800, Pavir.5KG178100,
Pavir.5KG178700, Pavir.5KG178900, Pavir.5KG179000, Pavir.5KG179700, Pavir.5KG179800, Pavir.5KG180100, Pavir.5KG180700, Pavir.5KG180800, Pavir.5KG181400, Pavir.5KG181500, Pavir.5KG182000, Pavir.5KG182100, Pavir.5KG183000, Pavir.5KG184000, Pavir.5KG185800, Pavir.5KG186000, Pavir.5KG186300, Pavir.5KG186900, Pavir.5KG187600, Pavir.5KG187800, Pavir.5KG188000, Pavir.5KG188200, Pavir.5KG189000, Pavir.5KG189700, Pavir.5KG190300,
Pavir.5KG192000, Pavir.5KG192100, Pavir.5KG192500, Pavir.5KG193900, Pavir.5KG194300, Pavir.5KG195600, Pavir.5KG196600, Pavir.5KG196900, Pavir.5KG197900, Pavir.5KG198300, Pavir.5KG198800, Pavir.5KG199300, Pavir.5KG200200, Pavir.5KG201700, Pavir.5KG201800, Pavir.5KG202000, Pavir.5KG202400, Pavir.5KG202500, Pavir.5KG202600, Pavir.5KG203700, Pavir.5KG203800, Pavir.5KG204700, Pavir.5KG205100, Pavir.5KG205400, Pavir.5KG205700,
Pavir.5KG206200, Pavir.5KG206400, Pavir.5KG206500, Pavir.5KG207800, Pavir.5KG209300, Pavir.5KG210600, Pavir.5KG210900, Pavir.5KG211500, Pavir.5KG211700, Pavir.5KG211800, Pavir.5KG213000, Pavir.5KG213400, Pavir.5KG214300, Pavir.5KG214700, Pavir.5KG214900, Pavir.5KG215800, Pavir.5KG215900, Pavir.5KG216700, Pavir.5KG216800, Pavir.5KG217300, Pavir.5KG217600, Pavir.5KG217900, Pavir.5KG218300, Pavir.5KG218900, Pavir.5KG219500,
Pavir.5KG220100, Pavir.5KG222100, Pavir.5KG223400, Pavir.5KG224600, Pavir.5KG224900, Pavir.5KG226900, Pavir.5KG227200, Pavir.5KG227400, Pavir.5KG227500, Pavir.5KG230900, Pavir.5KG231200, Pavir.5KG232900, Pavir.5KG233400, Pavir.5KG233500, Pavir.5KG233900, Pavir.5KG235500, Pavir.5KG235700, Pavir.5KG236100, Pavir.5KG237000, Pavir.5KG238900, Pavir.5KG239000, Pavir.5KG239300, Pavir.5KG241200, Pavir.5KG241900, Pavir.5KG242300,
Pavir.5KG242400, Pavir.5KG244600, Pavir.5KG244900, Pavir.5KG245200, Pavir.5KG246400, Pavir.5KG247100, Pavir.5KG247700, Pavir.5KG248200, Pavir.5KG249300, Pavir.5KG249500, Pavir.5KG249800, Pavir.5KG253000, Pavir.5KG253300, Pavir.5KG254500, Pavir.5KG255700, Pavir.5KG256700, Pavir.5KG256800, Pavir.5KG256900, Pavir.5KG257000, Pavir.5KG257100, Pavir.5KG257200, Pavir.5KG257500, Pavir.5KG258100, Pavir.5KG260000, Pavir.5KG260800,
Pavir.5KG261200, Pavir.5KG262800, Pavir.5KG263300, Pavir.5KG264100, Pavir.5KG264400, Pavir.5KG265800, Pavir.5KG266200, Pavir.5KG266800, Pavir.5KG266900, Pavir.5KG267600, Pavir.5KG268400, Pavir.5KG269000, Pavir.5KG269700, Pavir.5KG270400, Pavir.5KG270500, Pavir.5KG271500, Pavir.5KG272400, Pavir.5KG272800, Pavir.5KG272900, Pavir.5KG273000, Pavir.5KG273300, Pavir.5KG273900, Pavir.5KG274500, Pavir.5KG274600, Pavir.5KG275500,
Pavir.5KG275700, Pavir.5KG276000, Pavir.5KG276100, Pavir.5KG276300, Pavir.5KG276600, Pavir.5KG276800, Pavir.5KG276900, Pavir.5KG277300, Pavir.5KG280300, Pavir.5KG280400, Pavir.5KG280500, Pavir.5KG280600, Pavir.5KG281400, Pavir.5KG281500, Pavir.5KG281600, Pavir.5KG281900, Pavir.5KG283700, Pavir.5KG284900, Pavir.5KG285100, Pavir.5KG285500, Pavir.5KG286100, Pavir.5KG286300, Pavir.5KG286500, Pavir.5KG287000, Pavir.5KG287200,
Pavir.5KG287600, Pavir.5KG289000, Pavir.5KG289800, Pavir.5KG290600, Pavir.5KG291500, Pavir.5KG293800, Pavir.5KG294100, Pavir.5KG294600, Pavir.5KG294700, Pavir.5KG294900, Pavir.5KG295000, Pavir.5KG295100, Pavir.5KG295200, Pavir.5KG295800, Pavir.5KG296300, Pavir.5KG296800, Pavir.5KG297300, Pavir.5KG298500, Pavir.5KG299800, Pavir.5KG300100, Pavir.5KG300500, Pavir.5KG300700, Pavir.5KG301000, Pavir.5KG301600, Pavir.5KG302100,
Pavir.5KG302400, Pavir.5KG302800, Pavir.5KG303600, Pavir.5KG304100, Pavir.5KG305300, Pavir.5KG305400, Pavir.5KG305600, Pavir.5KG305800, Pavir.5KG306100, Pavir.5KG307200, Pavir.5KG307800, Pavir.5KG308000, Pavir.5KG309200, Pavir.5KG311200, Pavir.5KG311400, Pavir.5KG312000, Pavir.5KG312100, Pavir.5KG312700, Pavir.5KG313500, Pavir.5KG313600, Pavir.5KG314500, Pavir.5KG314600, Pavir.5KG314700, Pavir.5KG315000, Pavir.5KG315500,
Pavir.5KG315600, Pavir.5KG315700, Pavir.5KG315800, Pavir.5KG316200, Pavir.5KG316700, Pavir.5KG316800, Pavir.5KG317600, Pavir.5KG318400, Pavir.5KG320100, Pavir.5KG320400, Pavir.5KG320600, Pavir.5KG321200, Pavir.5KG321400, Pavir.5KG321900, Pavir.5KG322400, Pavir.5KG322600, Pavir.5KG322900, Pavir.5KG323100, Pavir.5KG323200, Pavir.5KG323400, Pavir.5KG323700, Pavir.5KG324100, Pavir.5KG324300, Pavir.5KG324600, Pavir.5KG324700,
Pavir.5KG325000, Pavir.5KG325200, Pavir.5KG325600, Pavir.5KG326000, Pavir.5KG326100, Pavir.5KG326800, Pavir.5KG327300, Pavir.5KG327800, Pavir.5KG327900, Pavir.5KG329400, Pavir.5KG331000, Pavir.5KG331500, Pavir.5KG332900, Pavir.5KG333000, Pavir.5KG333800, Pavir.5KG334100, Pavir.5KG335100, Pavir.5KG335200, Pavir.5KG335400, Pavir.5KG335600, Pavir.5KG335900, Pavir.5KG336100, Pavir.5KG336400, Pavir.5KG336600, Pavir.5KG336700,
Pavir.5KG336800, Pavir.5KG337000, Pavir.5KG337100, Pavir.5KG337700, Pavir.5KG338000, Pavir.5KG338100, Pavir.5KG338700, Pavir.5KG338900, Pavir.5KG339400, Pavir.5KG339500, Pavir.5KG339700, Pavir.5KG340500, Pavir.5KG341300, Pavir.5KG341500, Pavir.5KG341700, Pavir.5KG341800, Pavir.5KG341900, Pavir.5KG342500, Pavir.5KG343100, Pavir.5KG343200, Pavir.5KG343400, Pavir.5KG343800, Pavir.5KG343900, Pavir.5KG344300, Pavir.5KG344800,
Pavir.5KG345500, Pavir.5KG345600, Pavir.5KG346700, Pavir.5KG347100, Pavir.5KG347300, Pavir.5KG347400, Pavir.5KG348000, Pavir.5KG348500, Pavir.5KG349600, Pavir.5KG350600, Pavir.5KG353000, Pavir.5KG353200, Pavir.5KG353800, Pavir.5KG354000, Pavir.5KG354100, Pavir.5KG354300, Pavir.5KG355300, Pavir.5KG356000, Pavir.5KG356700, Pavir.5KG356800, Pavir.5KG357000, Pavir.5KG358300, Pavir.5KG358600, Pavir.5KG358800, Pavir.5KG359400,
Pavir.5KG359500, Pavir.5KG359900, Pavir.5KG361200, Pavir.5KG361700, Pavir.5KG362200, Pavir.5KG362300, Pavir.5KG362500, Pavir.5KG362900, Pavir.5KG363000, Pavir.5KG363200, Pavir.5KG363300, Pavir.5KG363500, Pavir.5KG364400, Pavir.5KG365100, Pavir.5KG365300, Pavir.5KG365700, Pavir.5KG366500, Pavir.5KG366800, Pavir.5KG368100, Pavir.5KG368600, Pavir.5KG368700, Pavir.5KG368900, Pavir.5KG369600, Pavir.5KG369900, Pavir.5KG370500,
Pavir.5KG371200, Pavir.5KG371400, Pavir.5KG371500, Pavir.5KG373300, Pavir.5KG373600, Pavir.5KG374000, Pavir.5KG374100, Pavir.5KG374800, Pavir.5KG375300, Pavir.5KG376000, Pavir.5KG376300, Pavir.5KG376800, Pavir.5KG377100, Pavir.5KG377200, Pavir.5KG380400, Pavir.5KG380500, Pavir.5KG380900, Pavir.5KG381700, Pavir.5KG382300, Pavir.5KG383300, Pavir.5KG384200, Pavir.5KG385800, Pavir.5KG385900, Pavir.5KG386000, Pavir.5KG386100,
Pavir.5KG386400, Pavir.5KG386700, Pavir.5KG387200, Pavir.5KG387300, Pavir.5KG388100, Pavir.5KG388800, Pavir.5KG388900, Pavir.5KG389000, Pavir.5KG389400, Pavir.5KG389500, Pavir.5KG389600, Pavir.5KG389700, Pavir.5KG389800, Pavir.5KG390100, Pavir.5KG390800, Pavir.5KG390900, Pavir.5KG391600, Pavir.5KG391800, Pavir.5KG392200, Pavir.5KG392300, Pavir.5KG392600, Pavir.5KG393200, Pavir.5KG393500, Pavir.5KG394300, Pavir.5KG394400,
Pavir.5KG394500, Pavir.5KG394700, Pavir.5KG395500, Pavir.5KG395900, Pavir.5KG397300, Pavir.5KG398600, Pavir.5KG399500, Pavir.5KG399700, Pavir.5KG399800, Pavir.5KG399900, Pavir.5KG400000, Pavir.5KG400800, Pavir.5KG401700, Pavir.5KG402800, Pavir.5KG403500, Pavir.5KG403600, Pavir.5KG404500, Pavir.5KG404700, Pavir.5KG405500, Pavir.5KG406000, Pavir.5KG406700, Pavir.5KG407900, Pavir.5KG408200, Pavir.5KG408400, Pavir.5KG408900,
Pavir.5KG409000, Pavir.5KG409100, Pavir.5KG409400, Pavir.5KG409500, Pavir.5KG410400, Pavir.5KG411300, Pavir.5KG411800, Pavir.5KG411900, Pavir.5KG412300, Pavir.5KG412400, Pavir.5KG412800, Pavir.5KG413900, Pavir.5KG414100, Pavir.5KG414200, Pavir.5KG415500, Pavir.5KG416000, Pavir.5KG416300, Pavir.5KG416700, Pavir.5KG417300, Pavir.5KG417500, Pavir.5KG418300, Pavir.5KG418600, Pavir.5KG419000, Pavir.5KG419200, Pavir.5KG420200,
Pavir.5KG420700, Pavir.5KG421400, Pavir.5KG421600, Pavir.5KG421700, Pavir.5KG421800, Pavir.5KG421900, Pavir.5KG422100, Pavir.5KG422600, Pavir.5KG423000, Pavir.5KG423100, Pavir.5KG423200, Pavir.5KG423400, Pavir.5KG423900, Pavir.5KG424100, Pavir.5KG424500, Pavir.5KG424700, Pavir.5KG425000, Pavir.5KG425300, Pavir.5KG426100, Pavir.5KG426600, Pavir.5KG426800, Pavir.5KG427000, Pavir.5KG427300, Pavir.5KG427500, Pavir.5KG428500,
Pavir.5KG428900, Pavir.5KG429600, Pavir.5KG430100, Pavir.5KG430700, Pavir.5KG430900, Pavir.5KG431300, Pavir.5KG431400, Pavir.5KG432300, Pavir.5KG433000, Pavir.5KG433100, Pavir.5KG433200, Pavir.5KG433300, Pavir.5KG433500, Pavir.5KG433600, Pavir.5KG433700, Pavir.5KG434200, Pavir.5KG435000, Pavir.5KG435300, Pavir.5KG436700, Pavir.5KG437100, Pavir.5KG438400, Pavir.5KG440400, Pavir.5KG440500, Pavir.5KG440600, Pavir.5KG442000,
Pavir.5KG442500, Pavir.5KG442900, Pavir.5KG443100, Pavir.5KG443400, Pavir.5KG444100, Pavir.5KG444300, Pavir.5KG444800, Pavir.5KG445000, Pavir.5KG445300, Pavir.5KG445500, Pavir.5KG446200, Pavir.5KG446300, Pavir.5KG446600, Pavir.5KG447700, Pavir.5KG447800, Pavir.5KG447900, Pavir.5KG448100, Pavir.5KG448500, Pavir.5KG450500, Pavir.5KG451500, Pavir.5KG452900, Pavir.5KG453500, Pavir.5KG453600, Pavir.5KG454300, Pavir.5KG454400,
Pavir.5KG454700, Pavir.5KG455900, Pavir.5KG456200, Pavir.5KG456800, Pavir.5KG457100, Pavir.5KG457400, Pavir.5KG458100, Pavir.5KG458300, Pavir.5KG458500, Pavir.5KG458600, Pavir.5KG459200, Pavir.5KG459400, Pavir.5KG459500, Pavir.5KG459700, Pavir.5KG459900, Pavir.5KG460000, Pavir.5KG460100, Pavir.5KG460300, Pavir.5KG460700, Pavir.5KG461000, Pavir.5KG461800, Pavir.5KG462800, Pavir.5KG463000, Pavir.5KG463200, Pavir.5KG463300,
Pavir.5KG463400, Pavir.5KG464100, Pavir.5KG465300, Pavir.5KG465900, Pavir.5KG466600, Pavir.5KG466800, Pavir.5KG466900, Pavir.5KG467400, Pavir.5KG467500, Pavir.5KG467900, Pavir.5KG469000, Pavir.5KG469800, Pavir.5KG470500, Pavir.5KG470600, Pavir.5KG470700, Pavir.5KG471200, Pavir.5KG473900, Pavir.5KG474100, Pavir.5KG474300, Pavir.5KG474500, Pavir.5KG475100, Pavir.5KG475200, Pavir.5KG475400, Pavir.5KG476700, Pavir.5KG477500,
Pavir.5KG478100, Pavir.5KG478600, Pavir.5KG479100, Pavir.5KG479200, Pavir.5KG479500, Pavir.5KG480000, Pavir.5KG480100, Pavir.5KG481800, Pavir.5KG482000, Pavir.5KG482200, Pavir.5KG482300, Pavir.5KG482400, Pavir.5KG482900, Pavir.5KG483400, Pavir.5KG484100, Pavir.5KG484700, Pavir.5KG484800, Pavir.5KG485000, Pavir.5KG485200, Pavir.5KG485300, Pavir.5KG486700, Pavir.5KG487600, Pavir.5KG487700, Pavir.5KG488000, Pavir.5KG488800,
Pavir.5KG489200, Pavir.5KG489700, Pavir.5KG489800, Pavir.5KG489900, Pavir.5KG490000, Pavir.5KG490200, Pavir.5KG490400, Pavir.5KG490600, Pavir.5KG490900, Pavir.5KG491000, Pavir.5KG491100, Pavir.5KG491300, Pavir.5KG491800, Pavir.5KG492000, Pavir.5KG492400, Pavir.5KG492800, Pavir.5KG493500, Pavir.5KG493800, Pavir.5KG494400, Pavir.5KG494500, Pavir.5KG494900, Pavir.5KG495300, Pavir.5KG495600, Pavir.5KG496600, Pavir.5KG497100,
Pavir.5KG498200, Pavir.5KG498500, Pavir.5KG499300, Pavir.5KG499500, Pavir.5KG499600, Pavir.5KG500100, Pavir.5KG500600, Pavir.5KG501300, Pavir.5KG501500, Pavir.5KG501900, Pavir.5KG502400, Pavir.5KG502500, Pavir.5KG502800, Pavir.5KG503100, Pavir.5KG505200, Pavir.5KG505400, Pavir.5KG505700, Pavir.5KG506200, Pavir.5KG506700, Pavir.5KG507200, Pavir.5KG507600, Pavir.5KG508000, Pavir.5KG508900, Pavir.5KG509100, Pavir.5KG509200,
Pavir.5KG509700, Pavir.5KG510400, Pavir.5KG512400, Pavir.5KG512500, Pavir.5KG512800, Pavir.5KG513300, Pavir.5KG514100, Pavir.5KG514300, Pavir.5KG514400, Pavir.5KG514800, Pavir.5KG515000, Pavir.5KG515100, Pavir.5KG515200, Pavir.5KG515400, Pavir.5KG515600, Pavir.5KG516800, Pavir.5KG517000, Pavir.5KG517100, Pavir.5KG517400, Pavir.5KG517900, Pavir.5KG518900, Pavir.5KG519300, Pavir.5KG519700, Pavir.5KG520600, Pavir.5KG521400,
Pavir.5KG521800, Pavir.5KG522100, Pavir.5KG522500, Pavir.5KG522800, Pavir.5KG523600, Pavir.5KG523900, Pavir.5KG524800, Pavir.5KG524900, Pavir.5KG525000, Pavir.5KG525700, Pavir.5KG526500, Pavir.5KG527100, Pavir.5KG527500, Pavir.5KG527600, Pavir.5KG527900, Pavir.5KG528100, Pavir.5KG529300, Pavir.5KG530200, Pavir.5KG530700, Pavir.5KG531200, Pavir.5KG531600, Pavir.5KG531800, Pavir.5KG532000, Pavir.5KG532600, Pavir.5KG533500,
Pavir.5KG534100, Pavir.5KG534200, Pavir.5KG534500, Pavir.5KG534700, Pavir.5KG534900, Pavir.5KG535000, Pavir.5KG535200, Pavir.5KG535500, Pavir.5KG536100, Pavir.5KG536200, Pavir.5KG536900, Pavir.5KG537200, Pavir.5KG537300, Pavir.5KG537400, Pavir.5KG537700, Pavir.5KG537900, Pavir.5KG538000, Pavir.5KG538200, Pavir.5KG538700, Pavir.5KG538800, Pavir.5KG539500, Pavir.5KG539700, Pavir.5KG539900, Pavir.5KG540400, Pavir.5KG540700,
Pavir.5KG540900, Pavir.5KG541200, Pavir.5KG541500, Pavir.5KG542200, Pavir.5KG542300, Pavir.5KG542600, Pavir.5KG543300, Pavir.5KG543400, Pavir.5KG544600, Pavir.5KG544800, Pavir.5KG545000, Pavir.5KG545100, Pavir.5KG546700, Pavir.5KG547400, Pavir.5KG547500, Pavir.5KG547600, Pavir.5KG547700, Pavir.5KG547800, Pavir.5KG548600, Pavir.5KG548700, Pavir.5KG548800, Pavir.5KG548900, Pavir.5KG549200, Pavir.5KG550100, Pavir.5KG550200,
Pavir.5KG551100, Pavir.5KG551700, Pavir.5KG552400, Pavir.5KG552900, Pavir.5KG553400, Pavir.5KG553700, Pavir.5KG554000, Pavir.5KG554400, Pavir.5KG554900, Pavir.5KG555000, Pavir.5KG555500, Pavir.5KG556400, Pavir.5KG556700, Pavir.5KG556800, Pavir.5KG556900, Pavir.5KG557400, Pavir.5KG557600, Pavir.5KG558300, Pavir.5KG558400, Pavir.5KG558900, Pavir.5KG560500, Pavir.5KG561000, Pavir.5KG562300, Pavir.5KG562800, Pavir.5KG563100,
Pavir.5KG563200, Pavir.5KG564500, Pavir.5KG564700, Pavir.5KG565300, Pavir.5KG565600, Pavir.5KG566300, Pavir.5KG567900, Pavir.5KG568100, Pavir.5KG569300, Pavir.5KG570000, Pavir.5KG570600, Pavir.5KG570700, Pavir.5KG571100, Pavir.5KG571200, Pavir.5KG571500, Pavir.5KG571800, Pavir.5KG571900, Pavir.5KG573100, Pavir.5KG573700, Pavir.5KG574200, Pavir.5KG574600, Pavir.5KG574700, Pavir.5KG575700, Pavir.5KG575900, Pavir.5KG576400,
Pavir.5KG576600, Pavir.5KG577500, Pavir.5KG577700, Pavir.5KG577800, Pavir.5KG579700, Pavir.5KG580700, Pavir.5KG581600, Pavir.5KG582100, Pavir.5KG582500, Pavir.5KG582600, Pavir.5KG583300, Pavir.5KG583600, Pavir.5KG583700, Pavir.5KG583900, Pavir.5KG584000, Pavir.5KG584400, Pavir.5KG584700, Pavir.5KG584800, Pavir.5KG585700, Pavir.5KG586300, Pavir.5KG586400, Pavir.5KG587000, Pavir.5KG587100, Pavir.5KG588100, Pavir.5KG588200,
Pavir.5KG588600, Pavir.5KG589600, Pavir.5KG590400, Pavir.5KG590500, Pavir.5KG591200, Pavir.5KG592100, Pavir.5KG593500, Pavir.5KG593600, Pavir.5KG593700, Pavir.5KG593800, Pavir.5KG594100, Pavir.5KG594200, Pavir.5KG595400, Pavir.5KG596600, Pavir.5KG598400, Pavir.5KG598700, Pavir.5KG599400, Pavir.5KG600200, Pavir.5KG600300, Pavir.5KG600600, Pavir.5KG600700, Pavir.5KG600800, Pavir.5KG601200, Pavir.5KG601400, Pavir.5KG601500,
Pavir.5KG603000, Pavir.5KG603500, Pavir.5KG603600, Pavir.5KG603700, Pavir.5KG604200, Pavir.5KG604900, Pavir.5KG605400, Pavir.5KG605600, Pavir.5KG605900, Pavir.5KG606000, Pavir.5KG606200, Pavir.5KG607100, Pavir.5KG607300, Pavir.5KG607800, Pavir.5KG608400, Pavir.5KG608800, Pavir.5KG609000, Pavir.5KG609800, Pavir.5KG610100, Pavir.5KG612200, Pavir.5KG612900, Pavir.5KG613800, Pavir.5KG614400, Pavir.5KG614700, Pavir.5KG614800,
Pavir.5KG614900, Pavir.5KG616200, Pavir.5KG616700, Pavir.5KG618000, Pavir.5KG618600, Pavir.5KG619400, Pavir.5KG620100, Pavir.5KG620400, Pavir.5KG620900, Pavir.5KG621100, Pavir.5KG621300, Pavir.5KG621800, Pavir.5KG622600, Pavir.5KG622700, Pavir.5KG622900, Pavir.5KG623000, Pavir.5KG623100, Pavir.5KG623200, Pavir.5KG623700, Pavir.5KG626100, Pavir.5KG626600, Pavir.5KG627300, Pavir.5KG628100, Pavir.5KG628600, Pavir.5KG628800

Regulon: Pavir.J497500 targets
